Organism: Aestuariibaculum lutulentum L182, genome GCF_032926325.1 (Bacteroidota); 12 of 14 orthologous groups of one pathway present.

- GlnS, Glutamyl-tRNA synthetase (COG0008; EC 6.1.1.17): R1X58_RS06035 (WP_240572457.1, 503 aa), R1X58_RS06080 (WP_240572466.1, 671 aa)
  tRNA(Glu) + L-glutamate + ATP = L-glutamyl-tRNA(Glu) + AMP + diphosphate
- HemA, Glutamyl-tRNA reductase (COG0373; EC 1.2.1.70): R1X58_RS05515 (WP_240572358.1, 419 aa)
  (S)-4-amino-5-oxopentanoate + tRNA(Glu) + NADP(+) = L-glutamyl-tRNA(Glu) + NADPH + H(+)
- HemL, Glutamate-1-semialdehyde aminotransferase (COG0001; EC 5.4.3.8): R1X58_RS09215 (WP_240575337.1, 428 aa)
  (S)-4-amino-5-oxopentanoate = 5-aminolevulinate
- HemB, Delta-aminolevulinic acid dehydratase (porphobilinogen synthase) (COG0113; EC 4.2.1.24): R1X58_RS05555 (WP_240572366.1, 329 aa)
  2 5-aminolevulinate = porphobilinogen + 2 H2O + H(+)
- HemC, Porphobilinogen deaminase (COG0181; EC 2.5.1.61): R1X58_RS05520 (WP_240572359.1, 525 aa)
  4 porphobilinogen + H2O = hydroxymethylbilane + 4 NH4(+)
- HemD, Uroporphyrinogen-III synthase (COG1587; EC 4.2.1.75): R1X58_RS04350 (WP_240572132.1, 249 aa), R1X58_RS05520 (WP_240572359.1, 525 aa)
  hydroxymethylbilane = uroporphyrinogen III + H2O
- HemE, Uroporphyrinogen-III decarboxylase (COG0407; EC 4.1.1.37): R1X58_RS05535 (WP_240572362.1, 341 aa)
  uroporphyrinogen III + 4 H(+) = coproporphyrinogen III + 4 CO2
- HemF, Coproporphyrinogen III oxidase, oxygen-dependent (COG0408; EC 1.3.3.3): R1X58_RS05545 (WP_240572364.1, 300 aa)
  coproporphyrinogen III + O2 + 2 H(+) = protoporphyrinogen IX + 2 CO2 + 2 H2O
- HemN, Coproporphyrinogen III oxidase, SAM-dependent (COG0635; EC 1.3.98.3): R1X58_RS04105 (WP_240572086.1, 381 aa), R1X58_RS10785 (WP_240572750.1, 454 aa)
  coproporphyrinogen III + 2 S-adenosyl-L-methionine = protoporphyrinogen IX + 2 5'-deoxyadenosine + 2 L-methionine + 2 CO2
- HemJ, Protoporphyrinogen oxidase HemJ (COG1981; EC 1.3.99.-): R1X58_RS05485 (WP_240572352.1, 182 aa)
- HemH, Protoheme ferro-lyase (ferrochelatase) (COG0276; EC 4.99.1.1): R1X58_RS05495 (WP_240572354.1, 343 aa)
- CysG2, Siroheme synthase (precorrin-2 oxidase/ferrochelatase domain) (COG1648; EC 1.3.1.76): R1X58_RS08345 (WP_240573639.1, 200 aa)
  precorrin-2 + NAD(+) = sirohydrochlorin + NADH + 2 H(+)
Not found in this genome: FldA (COG0716), HemY (COG1232)

Pathway or system: Heme biosynthesis.
